Pathway: Phosphotransferase system (PTS) - Nocardioides dokdonensis
KEGG pathway ndk02060
Organism: Nocardioides dokdonensis (Prokaryotes > Bacteria > Actinomycetota > Nocardioides)
Genes are placed on KEGG's reference pathway by orthology. The organism may not use every step.
Class: Environmental Information Processing > Membrane transport

[Interactions and regulation (reference wiring, genes placed by orthology)]
- ptsI activates ptsH/I601_4062 [ptsH] by phosphorylation.
- ptsH/I601_4062 [ptsH] activates mtlA by phosphorylation.
- mtlA is linked to D-Mannitol 1-phosphate (relation type not given).
- ptsH/I601_4062 [ptsH] activates fruA by phosphorylation.
- lacC is linked to beta-D-Fructose 1,6-bisphosphate (relation type not given).
- Mannitol is linked to mtlA (relation type not given).

[Genes]
- ptsI (I601_4065): Phosphoenolpyruvate-protein phosphotransferase [K08483; EC 2.7.3.9]
- ptsH (I601_2618): Phosphocarrier protein HPr [K02784]
- I601_4062: phosphohistidinoprotein-hexose phosphotransferase component of N-regulated PTS system (Npr) [K02784]
- mtlA (I601_4067): PTS system mannitol-specific EIICBA component [K02800; EC 2.7.1.197]
- fruA (I601_2619): PTS system fructose-specific EIIABC component [K02770; EC 2.7.1.202]
- lacC (I601_4063): Tagatose-6-phosphate kinase [K00882; EC 2.7.1.56]
